Zygosaccharomyces_rouxii (Yeast-Species-GEMs, models): Alanine, aspartate and glutamate metabolism
Organism: Zygosaccharomyces rouxii
30 reactions and 25 genes.

1. 1-pyrroline-5-carboxylate dehydrogenase (r_0012), EC 1.2.1.88
   1-pyrroline-5-carboxylate + 2 H2O + NAD ⇌ H+ + L-glutamate + NADH  (mitochondrion)
   Genes: PUT2

2. aspartate transaminase (r_0217), EC 2.6.1.1
   L-glutamate + oxaloacetate → 2-oxoglutarate + L-aspartate  (mitochondrion)
   Genes: AAT1

3. L-alanine transaminase (r_0674), EC 2.6.1.2
   2-oxoglutarate + L-alanine ⇌ L-glutamate + pyruvate  (mitochondrion)
   Genes: ZYRO0C01628g

4. L-erythro-4-hydroxyglutamate:2-oxoglutarate aminotransferase (r_0682), EC 2.6.1.1
   2-oxoglutarate + erythro-4-hydroxy-L-glutamic acid → 4-hydroxy-2-oxoglutarate + L-glutamate  (mitochondrion)
   Genes: AAT1

5. adenylosuccinate lyase (AICAR) (r_0151), EC 4.3.2.2
   5'-phosphoribosyl-4-(N-succinocarboxamide)-5-aminoimidazole → AICAR + fumarate  (cytoplasm)
   Genes: ADE13

6. adenylosuccinate lyase (r_0152), EC 4.3.2.2
   adenylo-succinate ⇌ AMP + fumarate  (cytoplasm)
   Genes: ADE13

7. argininosuccinate lyase (r_0207), EC 4.3.2.1
   (N(omega)-L-arginino)succinic acid ⇌ fumarate + L-arginine  (cytoplasm)
   Genes: ARG4

8. alanine glyoxylate aminotransferase (r_0156), EC 2.6.1.44
   glyoxylate + L-alanine → L-glycine + pyruvate  (cytoplasm)
   Genes: AGX1

9. L-1-pyrroline-3-hydroxy-5-carboxylate dehydrogenase (r_0672), EC 1.2.1.88
   1-pyrroline-3-hydroxy-5-carboxylic acid + 2 H2O + NAD ⇌ erythro-4-hydroxy-L-glutamic acid + H+ + NADH  (mitochondrion)
   Genes: PUT2

10. L-4-hydroxyglutamate semialdehyde dehydrogenase (r_0673), EC 1.2.1.88
   H2O + L-4-hydroxyglutamic semialdehyde + NAD ⇌ erythro-4-hydroxy-L-glutamic acid + 2 H+ + NADH  (mitochondrion)
   Genes: PUT2

11. 4-aminobutyrate transaminase (r_0068), EC 2.6.1.19
   2-oxoglutarate + gamma-aminobutyrate → L-glutamate + succinic semialdehyde  (cytoplasm)
   Genes: UGA1

12. aspartate transaminase (r_0216), EC 2.6.1.1
   2-oxoglutarate + L-aspartate ⇌ L-glutamate + oxaloacetate  (cytoplasm)
   Genes: AAT2 or AAT1

13. glutamate decarboxylase (r_0469), EC 4.1.1.15
   H+ + L-glutamate → CO2 + gamma-aminobutyrate  (cytoplasm)
   Genes: GAD1

14. glutamate dehydrogenase (NAD) (r_0470), EC 1.4.1.2
   H2O + L-glutamate + NAD → 2-oxoglutarate + ammonium + H+ + NADH  (cytoplasm)
   Genes: GDH2

15. glutamate dehydrogenase (NADP) (r_0471), EC 1.4.1.4
   2-oxoglutarate + ammonium + H+ + NADPH → H2O + L-glutamate + NADP(+)  (cytoplasm)
   Genes: ZYRO0C00396g or GDH1

16. glutamine synthetase (r_0476), EC 6.3.1.2
   ammonium + ATP + L-glutamate → ADP + H+ + L-glutamine + phosphate  (cytoplasm)
   Genes: GLN1

17. asparagine synthase (glutamine-hydrolysing) (r_0211), EC 6.3.5.4
   ATP + H2O + L-aspartate + L-glutamine → AMP + diphosphate + H+ + L-asparagine + L-glutamate  (cytoplasm)
   Genes: ASN2 or ASN1

18. L-asparaginase (r_0679), EC 3.5.1.1
   H2O + L-asparagine → ammonium + L-aspartate  (cytoplasm)
   Genes: ASP1

19. adenylosuccinate synthase (r_0153), EC 6.3.4.4
   GTP + IMP + L-aspartate → adenylo-succinate + GDP + 2 H+ + phosphate  (cytoplasm)
   Genes: ADE12

20. argininosuccinate synthase (r_0208), EC 6.3.4.5
   ATP + L-aspartate + L-citrulline ⇌ (N(omega)-L-arginino)succinic acid + AMP + diphosphate + H+  (cytoplasm)
   Genes: ARG1

21. aspartate carbamoyltransferase (r_0214), EC 2.1.3.2, 6.3.5.5
   carbamoyl phosphate + L-aspartate → H+ + N-carbamoyl-L-aspartate + phosphate  (cytoplasm)
   Genes: URA2

22. carbamoyl-phosphate synthase (glutamine-hydrolysing) (r_0250), EC 2.1.3.2, 6.3.5.5
   2 ATP + bicarbonate + H2O + L-glutamine → 2 ADP + carbamoyl phosphate + 2 H+ + L-glutamate + phosphate  (cytoplasm)
   Genes: URA2 and CPA2 and CPA1

23. glutamate synthase (NADH2) (r_0472), EC 1.4.1.14
   2-oxoglutarate + H+ + L-glutamine + NADH → 2 L-glutamate + NAD  (cytoplasm)
   Genes: GLT1

24. glutamine-fructose-6-phosphate transaminase (r_0477), EC 2.6.1.16
   D-fructose 6-phosphate + L-glutamine → alpha-D-glucosamine 6-phosphate + L-glutamate  (cytoplasm)
   Genes: ZYRO0G03322g

25. phosphoribosylpyrophosphate amidotransferase (r_0915), EC 2.4.2.14
   H2O + L-glutamine + PRPP → 5-phosphoribosylamine + diphosphate + L-glutamate  (cytoplasm)
   Genes: ADE4

26. succinate-semialdehyde dehydrogenase (NADP) (r_1023), EC 1.2.1.16
   H2O + NADP(+) + succinic semialdehyde → 2 H+ + NADPH + succinate  (cytoplasm)
   Genes: UGA2

27. L-erythro-4-hydroxyglutamate:2-oxoglutarate aminotransferase (r_0681), EC 2.6.1.1
   2-oxoglutarate + erythro-4-hydroxy-L-glutamic acid → 4-hydroxy-2-oxoglutarate + L-glutamate  (cytoplasm)
   Genes: AAT2

28. aspartate transaminase (r_0218), EC 2.6.1.1
   2-oxoglutarate + L-aspartate ⇌ L-glutamate + oxaloacetate  (peroxisome)
   Genes: AAT2

29. tyrosine transaminase (r_1065), EC 2.6.1.1
   3-(4-hydroxyphenyl)pyruvate + L-glutamate → 2-oxoglutarate + L-tyrosine  (peroxisome)
   Genes: AAT2

30. L-erythro-4-hydroxyglutamate:2-oxoglutarate aminotransferase (r_0683), EC 2.6.1.1
   2-oxoglutarate + erythro-4-hydroxy-L-glutamic acid → 4-hydroxy-2-oxoglutarate + L-glutamate  (peroxisome)
   Genes: AAT2

Genes: PUT2, UGA1, ADE13, ADE12, AGX1, ARG4, ARG1, ASN2, ASN1, URA2, AAT2, AAT1, CPA2, CPA1, GAD1, GDH2, ZYRO0C00396g, GDH1, GLT1, GLN1, ZYRO0G03322g, ZYRO0C01628g, ASP1, ADE4, UGA2